One subsystem of Path2Models BMID000000140253, a genome-scale metabolic model of Rahnella sp. (strain Y9602): 14 reactions and 11 genes.
The model assigns no subsystems; reactions are grouped by the KEGG pathway of their KEGG reaction, so a group may be only a fragment of its pathway. Arrows are two-way because the pipeline did not curate directions.

- H(+) + UDP-N-acetylmuramoyl-L-alanyl-D-glutamyl-6-carboxy-L-lysyl-D-alanyl-D-alanine + ADP + phosphate <=> UDP-N-acetylmuramoyl-L-alanyl-D-gamma-glutamyl-meso-2,6-diaminoheptanedioate(4-) + ATP + D-alanyl-D-alanine in the intracellular. UDP-N-acetylmuramoyl-L-alanyl-D-glutamyl-meso-2,6-diaminoheptanedioate:D-alanyl-D-alanine ligase(ADP-forming) (EC 6.3.2.10, 6.3.2.15), encoded by Rahaq_3735. KEGG R04617.
- H(+) + D-alanyl-D-alanine + ADP + phosphate <=> 2 D-alanine zwitterion + ATP in the intracellular. D-alanine:D-alanine ligase (ADP-forming) (EC 6.3.2.4), encoded by Rahaq_3065 or Rahaq_3729. KEGG R01150.
- H(+) + ADP + UDP-N-acetyl-alpha-D-muramoyl-L-alanyl-gamma-D-glutamyl-L-lysyl-D-alanyl-D-alanine + phosphate <=> ATP + D-alanyl-D-alanine + UDP-N-acetylmuramoyl-L-alanyl-D-gamma-glutamyl-L-lysine(3-) in the intracellular. UDP-N-acetylmuramoyl-L-alanyl-D-glutamyl-L-lysine:alanyl-D-alanine ligase (ADP-forming) (EC 6.3.2.10), encoded by Rahaq_3735. KEGG R04573.
- H(+) + UDP-N-acetylmuramoyl-L-alanyl-D-gamma-glutamyl-meso-2,6-diaminoheptanedioate(4-) + ADP + phosphate <=> ATP + meso-2,6-diaminopimelic acid dizwitterion + UDP-N-acetylmuramoyl-L-alanyl-D-glutamate(4-) in the intracellular. UDP-N-acetylmuramoyl-L-alanyl-D-glutamate:(L)-meso-2,6-diaminoheptanedioate gamma-ligase (ADP-forming) (EC 6.3.2.13), encoded by Rahaq_3736. KEGG R02788.
- H(+) + ADP + phosphate + UDP-N-acetylmuramoyl-L-alanyl-D-glutamate(4-) <=> UDP-N-acetylmuramoyl-L-alaninate(3-) + ATP + D-glutamate in the intracellular. UDP-N-acetylmuramoyl-L-alanine:D-glutamate ligase(ADP-forming) (EC 6.3.2.9), encoded by Rahaq_3733. KEGG R02783.
- H(+) + UDP-N-acetylmuramoyl-L-alaninate(3-) + ADP + phosphate <=> ATP + L-alanine zwitterion + UDP-N-acetyl-alpha-D-muramate in the intracellular. UDP-N-acetylmuramate:L-alanine ligase (ADP-forming) (EC 6.3.2.8), encoded by Rahaq_3730. KEGG R03193.
- H(+) + NADH(2-) + UDP-N-acetyl-3-O-(1-carboxylatovinyl)-alpha-D-glucosamine <=> UDP-N-acetyl-alpha-D-muramate + NAD(+) in the intracellular. UDP-N-acetylmuramate:NADP+ oxidoreductase (EC 1.1.1.158), encoded by Rahaq_4144. KEGG R03191.
- H(+) + UDP-N-acetyl-3-O-(1-carboxylatovinyl)-alpha-D-glucosamine + NADPH <=> NADP(+) + UDP-N-acetyl-alpha-D-muramate in the intracellular. UDP-N-acetylmuramate:NADP+ oxidoreductase (EC 1.1.1.158), encoded by Rahaq_4144. KEGG R03192.
- H2O + Undecaprenyl diphosphate <=> H(+) + ditrans,octacis-undecaprenyl phosphate + phosphate in the intracellular. undecaprenyl-diphosphate phosphohydrolase (EC 3.6.1.27), encoded by Rahaq_0618. KEGG R05627.
- undecaprenyldiphosphonato-N-acetylmuramoyl-L-alanyl-D-gamma-glutamyl-L-lysyl-D-alanyl-D-alanine + UMP(2-) <=> UDP-N-acetyl-alpha-D-muramoyl-L-alanyl-gamma-D-glutamyl-L-lysyl-D-alanyl-D-alanine + ditrans,octacis-undecaprenyl phosphate in the intracellular. UDPMurAc(oyl-L-Ala-D-gamma-Glu-L-Lys-D-Ala-D-Ala):undecaprenyl-phosphate phospho-N-acetylmuramoyl-pentapeptide-transferase (EC 2.7.8.13), encoded by Rahaq_3734. KEGG R05629.
- UDP-N-acetylmuramoyl-L-alanyl-D-glutamyl-6-carboxy-L-lysyl-D-alanyl-D-alanine + ditrans,octacis-undecaprenyl phosphate <=> N-acetylmuramoyl-L-alanyl-D-glutamyl-meso-2,6-diaminopimelyl-D-alanyl-D-alanine-diphosphoundecaprenol + UMP(2-) in the intracellular. UDP-N-acetylmuramoyl-L-alanyl-gamma-D-glutamyl-meso-2,6-diaminopimeloyl-D-alanyl-D-alanine:undecaprenyl-phosphate phospho-N-acetylmuramoyl-pentapeptide-transferase (EC 2.7.8.13), encoded by Rahaq_3734. KEGG R05630.
- H(+) + N-acetylmuramoyl-L-alanyl-D-glutamyl-meso-2,6-diaminopimelyl-D-alanyl-D-alanine-diphosphoundecaprenyl-N-acetylglucosamine + UDP <=> N-acetylmuramoyl-L-alanyl-D-glutamyl-meso-2,6-diaminopimelyl-D-alanyl-D-alanine-diphosphoundecaprenol + UDP-N-acetyl-alpha-D-glucosamine(2-) in the intracellular. UDP-N-acetyl-D-glucosamine:undecaprenyl-diphospho-N-acetylmuramoyl-L-alanyl-gamma-D-glutamyl-meso-2,6-diaminopimeloyl-D-alanyl-D-alanine 4-beta-N-acetylglucosaminlytransferase (EC 2.4.1.227), encoded by Rahaq_3731. KEGG R05032, R06174.
- UDP-N-acetyl-alpha-D-glucosamine(2-) + phosphoenolpyruvate <=> UDP-N-acetyl-3-O-(1-carboxylatovinyl)-alpha-D-glucosamine + phosphate in the intracellular. Phosphoenolpyruvate:UDP-N-acetyl-D-glucosamine 1-carboxyvinyl-transferase (EC 2.5.1.7), encoded by Rahaq_3967. KEGG R00660.
- H(+) + undecaprenyldiphosphonato-N-acetyl-(N-acetylglucosaminyl)muramoyl-L-alanyl-gamma-D-glutamyl-L-lysyl-D-alanyl-D-alanine + UDP <=> undecaprenyldiphosphonato-N-acetylmuramoyl-L-alanyl-D-gamma-glutamyl-L-lysyl-D-alanyl-D-alanine + UDP-N-acetyl-alpha-D-glucosamine(2-) in the intracellular. UDP-N-acetyl-D-glucosamine:N-acetyl-alpha-D-muramyl(oyl-L-Ala-gamma-D-Glu-L-Lys-D-Ala-D-Ala)-diphosphoundecaprenol 4-beta-N-acetylglucosaminlytransferase (EC 2.4.1.227), encoded by Rahaq_3731. KEGG R05662, R06173.

Subsystem: Peptidoglycan biosynthesis